# Carbohydrate metabolism > mannose metabolism > aldose 6-phosphate reductase

Organism: Triticum aestivum
Source: MapMan bin assignment (PLAZA 5.0)

Genes assigned to this bin (6):
LOC123068339, LOC123057667, LOC123131949, TraesCS6D03G0150400, LOC123135965, LOC123076887

Identifier: 3.6.3
Parent bin: Carbohydrate metabolism > mannose metabolism
